Riboflavin metabolism - Coxiella mudrowiae
KEGG pathway cey00740
Organism: Coxiella mudrowiae (Prokaryotes > Bacteria > other Gammaproteobacteria > Coxiella)
Projected from a reference pathway through KEGG orthologs, so not all of it need apply to this organism.
Class: Metabolism > Metabolism of cofactors and vitamins

## Riboflavin biosynthesis, plants and bacteria, GTP => riboflavin/FMN/FAD (module M00125, partly present)
1) GTP => 2,5-Diamino-6-(5-phospho-D-ribosylamino)pyrimidin-4(3H)-one. GTP + 4 H2O <=> Formate + 2,5-Diamino-6-(5-phospho-D-ribosylamino)pyrimidin-4(3H)-one + 2 Orthophosphate (R00425, EC 3.5.4.25). Catalysed by 3,4-dihydroxy 2-butanone 4-phosphate synthase / GTP cyclohydrolase II: ribAB (CleRT_04480), ribAB (CleRT_05920).
2) 2,5-Diamino-6-(5-phospho-D-ribosylamino)pyrimidin-4(3H)-one => 5-Amino-6-(5'-phosphoribosylamino)uracil. 2,5-Diamino-6-(5-phospho-D-ribosylamino)pyrimidin-4(3H)-one + H2O <=> 5-Amino-6-(5'-phosphoribosylamino)uracil + Ammonia (R03459, EC 3.5.4.26). Catalysed by diaminohydroxyphosphoribosylaminopyrimidine deaminase / 5-amino-6-(5-phosphoribosylamino)uracil reductase: ribD (CleRT_04460), ribD (CleRT_05900).
3) 5-Amino-6-(5'-phosphoribosylamino)uracil => 5-Amino-6-(5'-phospho-D-ribitylamino)uracil. 5-Amino-6-(5'-phospho-D-ribitylamino)uracil + NADP+ <=> 5-Amino-6-(5'-phosphoribosylamino)uracil + NADPH + H+ (R03458, EC 1.1.1.193). Catalysed by diaminohydroxyphosphoribosylaminopyrimidine deaminase / 5-amino-6-(5-phosphoribosylamino)uracil reductase: ribD.
4) 5-Amino-6-(5'-phospho-D-ribitylamino)uracil => 5-Amino-6-(1-D-ribitylamino)uracil. Reaction R07280. No gene is listed for this step.
5) New starting compound: D-Ribulose 5-phosphate => L-3,4-Dihydroxybutan-2-one 4-phosphate. D-Ribulose 5-phosphate <=> L-3,4-Dihydroxybutan-2-one 4-phosphate + Formate (R07281, EC 4.1.99.12). Catalysed by 3,4-dihydroxy 2-butanone 4-phosphate synthase / GTP cyclohydrolase II: ribAB.
6) 5-Amino-6-(1-D-ribitylamino)uracil + L-3,4-Dihydroxybutan-2-one 4-phosphate => 6,7-Dimethyl-8-(D-ribityl)lumazine. 5-Amino-6-(1-D-ribitylamino)uracil + L-3,4-Dihydroxybutan-2-one 4-phosphate <=> 6,7-Dimethyl-8-(D-ribityl)lumazine + 2 H2O + Orthophosphate (R04457, EC 2.5.1.78). Catalysed by 6,7-dimethyl-8-ribityllumazine synthase: ribH (CleRT_04490), ribH (CleRT_05930).
7) 6,7-Dimethyl-8-(D-ribityl)lumazine => Riboflavin. 2 6,7-Dimethyl-8-(D-ribityl)lumazine <=> Riboflavin + 5-Amino-6-(1-D-ribitylamino)uracil (R00066, EC 2.5.1.9). Catalysed by riboflavin synthase: ribE (CleRT_04470), ribE (CleRT_05910).
8) Riboflavin => FMN. ATP + Riboflavin <=> ADP + FMN (R00549, EC 2.7.1.26). Catalysed by riboflavin kinase / FMN adenylyltransferase: ribF (CleRT_12480).
9) FMN => FAD. ATP + FMN <=> Diphosphate + FAD (R00161, EC 2.7.7.2). Catalysed by riboflavin kinase / FMN adenylyltransferase: ribF.
